Biosynthesis of various antibiotics - Secundilactobacillus malefermentans
KEGG pathway lmae00998
Organism: Secundilactobacillus malefermentans (Prokaryotes > Bacteria > Bacilli > Secundilactobacillus)
Projected from a reference pathway through KEGG orthologs, so not all of it need apply to this organism.
Only part of this genome's gene assignments is listed here.
Class: Metabolism > Biosynthesis of other secondary metabolites

[Reactions]
Anthraniloyl-CoA => 2-Methylquinolin-4-ol. Anthraniloyl-CoA + 2 Malonyl-CoA <=> 2-Methylquinolin-4-ol + 3 CO2 + 3 CoA (R12049, EC 2.3.1.-). Catalysed by acyl carrier protein: acpP (FGL90_09740).
